Pectin biosynthesis in Cucumis sativus

Class: Glycan metabolism. Proteins placed by automatic annotation (unreviewed entries).

Other members. Genes: Csa_7G024120 (A0A0A0K1J7), Csa_7G378420 (A0A0A0K5H8), Csa_7G352420 (A0A0A0K6T1), Csa_7G212620 (A0A0A0K8Q4), Csa_6G177440 (A0A0A0KE00), Csa_6G075210 (A0A0A0KEM1), Csa_6G510320 (A0A0A0KJQ8), Csa_5G638390 (A0A0A0KSF8), Csa_4G119780 (A0A0A0KY17), Csa_4G194790 (A0A0A0L032), Csa_3G124890 (A0A0A0L3Q9), Csa_3G081360 (A0A0A0L555), Csa_3G516510 (A0A0A0LBS4), Csa_1G015660 (A0A0A0LSJ7), Csa_1G179740 (A0A0A0LVQ9)
